Organism: Tolumonas auensis DSM 9187. Proteins placed by automatic annotation (unreviewed entries).

Sub-pathway: (S)-dihydroorotate from bicarbonate
Step 1 of 3: carbamoyl-phosphate synthase (glutamine-hydrolyzing) (EC 6.3.5.5); glutaminase (EC 3.5.1.2). Genes: carA (Tola_1026, C4LCT9)
  hydrogencarbonate + L-glutamine + 2 ATP + H2O = carbamoyl phosphate + L-glutamate + 2 ADP + phosphate + 2 H(+) [RHEA:18633]
  L-glutamine + H2O = L-glutamate + NH4(+) [RHEA:15889]
Step 1 of 3: carbamoyl-phosphate synthase (glutamine-hydrolyzing) (EC 6.3.5.5); carbamoyl-phosphate synthase (ammonia) (EC 6.3.4.16). Genes: carB (Tola_1027, C4LCU0)
  hydrogencarbonate + L-glutamine + 2 ATP + H2O = carbamoyl phosphate + L-glutamate + 2 ADP + phosphate + 2 H(+) [RHEA:18633]
  hydrogencarbonate + NH4(+) + 2 ATP = carbamoyl phosphate + 2 ADP + phosphate + 2 H(+) [RHEA:18029]

Sub-pathway: orotate from (S)-dihydroorotate (quinone route)
Step 1 of 1: dihydroorotate dehydrogenase (quinone) (EC 1.3.5.2). Genes: pyrD (Tola_1545, C4LEY9)
  (S)-dihydroorotate + a quinone = orotate + a quinol [RHEA:30187]

Sub-pathway: UMP from orotate
Step 1 of 2: orotate phosphoribosyltransferase (EC 2.4.2.10). Genes: pyrE (Tola_0186, C4L817)
  orotidine 5'-phosphate + diphosphate = orotate + 5-phospho-alpha-D-ribose 1-diphosphate [RHEA:10380]

Pathway: UMP biosynthesis via de novo pathway (pyrimidine metabolism) in Tolumonas auensis DSM 9187.
